# Chromatin organisation > post-translational histone modification > histone lysine methylation > class-I histone methyltransferase activities > PRC2 histone methylation complex > associated protein factors > PRC2-VRN-interacting factor (VIN3/VEL)

Organism: Trochodendron aralioides
Source: MapMan bin assignment (PLAZA 5.0)

Genes assigned to this bin (8):
TAR376G0330, TAR383G0811, TAR624G0463, TAR626G1634, TAR626G1765, TAR628G0405, TAR636G2401, TAR636G3612

Identifier: 12.3.3.2.1.2.2
Parent bin: Chromatin organisation > post-translational histone modification > histone lysine methylation > class-I histone methyltransferase activities > PRC2 histone methylation complex > associated protein factors
